Pathway: Thiamine metabolism - Riemerella anatipestifer ATCC 11845 = DSM 15868
KEGG pathway ran00730
Organism: Riemerella anatipestifer ATCC 11845 = DSM 15868 (Prokaryotes > Bacteria > Bacteroidota > Riemerella)
Derived from the reference map by orthology, which does not show that the pathway is active here.
Class: Metabolism > Metabolism of cofactors and vitamins

Reactions
4-Amino-5-hydroxymethyl-2-methylpyrimidine diphosphate + 2-(2-Carboxy-4-methylthiazol-5-yl)ethyl phosphate => Thiamin monophosphate. 4-Amino-5-hydroxymethyl-2-methylpyrimidine diphosphate + 2-(2-Carboxy-4-methylthiazol-5-yl)ethyl phosphate <=> Thiamin monophosphate + Diphosphate + CO2 (R10712, EC 2.5.1.3). Catalysed by thiamine-phosphate pyrophosphorylase: Riean_0486.
Thiamin monophosphate => Thiamin diphosphate. ATP + Thiamin monophosphate <=> ADP + Thiamin diphosphate (R00617, EC 2.7.4.16). Catalysed by thiamine-monophosphate kinase: Riean_1323.
Thiamin monophosphate => Thiamine. Thiamin monophosphate + H2O <=> Thiamine + Orthophosphate (R02135, EC 3.1.3.1, 3.1.3.100). Catalysed by alkaline phosphatase: Riean_0546, Riean_1733; ribosome biogenesis GTPase / thiamine phosphate phosphatase: Riean_0262.
Thiamine => Thiamin diphosphate. ATP + Thiamine <=> AMP + Thiamin diphosphate (R00619, EC 2.7.6.2). Catalysed by thiamine pyrophosphokinase: Riean_1699.
4-Amino-5-hydroxymethyl-2-methylpyrimidine diphosphate + 4-Methyl-5-(2-phosphooxyethyl)thiazole => Thiamin monophosphate. 4-Amino-5-hydroxymethyl-2-methylpyrimidine diphosphate + 4-Methyl-5-(2-phosphooxyethyl)thiazole <=> Diphosphate + Thiamin monophosphate (R03223, EC 2.5.1.3). Catalysed by thiamine-phosphate pyrophosphorylase: Riean_0486.
Thiamin diphosphate => Thiamin monophosphate. Thiamin diphosphate + H2O <=> Thiamin monophosphate + Orthophosphate (R00615, EC 3.6.1.-). Catalysed by ribosome biogenesis GTPase / thiamine phosphate phosphatase: Riean_0262.
Thiamin diphosphate => Thiamin triphosphate. Thiamin diphosphate + ADP <=> Thiamin triphosphate + AMP (R11319, EC 2.7.4.3). Catalysed by adenylate kinase: Riean_0077.
[Enzyme]-cysteine + L-Cysteine => [Enzyme]-S-sulfanylcysteine. [Enzyme]-cysteine + L-Cysteine <=> [Enzyme]-S-sulfanylcysteine + L-Alanine (R07460, EC 2.8.1.7). Catalysed by cysteine desulfurase: Riean_0480.
